Organism: Sus scrofa

Ligands in cell-cell communication lists:
[this receptor]: listed by ConnectomeDB2025; inferred from the human pair; PMID 17363299
TIMD4: listed by ConnectomeDB2025; inferred from the human pair; PMID 15793576, 28949386

Receptor: HAVCR1